# Fatty acid degradation - Dactylosporangium aurantiacum
KEGG pathway daur00071
Organism: Dactylosporangium aurantiacum (Prokaryotes > Bacteria > Actinomycetota > Dactylosporangium)
Projected from a reference pathway through KEGG orthologs, so not all of it need apply to this organism.
Class: Metabolism > Lipid metabolism

## beta-Oxidation (module M00087, complete in this genome)
1) Palmitoyl-CoA => trans-Hexadec-2-enoyl-CoA. Palmitoyl-CoA + FAD <=> trans-Hexadec-2-enoyl-CoA + FADH2 (R01279, EC 1.3.8.7, 1.3.8.8). Catalysed by acyl-CoA dehydrogenase: Daura_02620, Daura_08970, Daura_38410, Daura_38420; long-chain-acyl-CoA dehydrogenase: Daura_08290, Daura_27600.
2) trans-Hexadec-2-enoyl-CoA <=> (S)-3-Hydroxyhexadecanoyl-CoA. (S)-3-Hydroxyhexadecanoyl-CoA <=> trans-Hexadec-2-enoyl-CoA + H2O (R04738, EC 4.2.1.17). Catalysed by enoyl-CoA hydratase: Daura_07060; 3-hydroxyacyl-CoA dehydrogenase / enoyl-CoA hydratase / 3-hydroxybutyryl-CoA epimerase: Daura_26530, Daura_27630.
3) (S)-3-Hydroxyhexadecanoyl-CoA <=> 3-Oxopalmitoyl-CoA. (S)-3-Hydroxyhexadecanoyl-CoA + NAD+ <=> 3-Oxopalmitoyl-CoA + NADH + H+ (R04737, EC 1.1.1.35). Catalysed by 3-hydroxyacyl-CoA dehydrogenase / enoyl-CoA hydratase / 3-hydroxybutyryl-CoA epimerase: Daura_26530, Daura_27630.
4) 3-Oxopalmitoyl-CoA <=> Tetradecanoyl-CoA + Acetyl-CoA. Tetradecanoyl-CoA + Acetyl-CoA <=> CoA + 3-Oxopalmitoyl-CoA (R03991, EC 2.3.1.16). Catalysed by acetyl-CoA acyltransferase: Daura_08775, Daura_27565.
5) Tetradecanoyl-CoA => trans-Tetradec-2-enoyl-CoA. Tetradecanoyl-CoA + FAD <=> trans-Tetradec-2-enoyl-CoA + FADH2 (R03990, EC 1.3.8.7, 1.3.8.8). Catalysed by acyl-CoA dehydrogenase: Daura_02620, Daura_08970, Daura_38410, Daura_38420; long-chain-acyl-CoA dehydrogenase: Daura_08290, Daura_27600.
6) trans-Tetradec-2-enoyl-CoA <=> (S)-3-Hydroxytetradecanoyl-CoA. (S)-3-Hydroxytetradecanoyl-CoA <=> trans-Tetradec-2-enoyl-CoA + H2O (R04740, EC 4.2.1.17). Catalysed by enoyl-CoA hydratase: Daura_07060; 3-hydroxyacyl-CoA dehydrogenase / enoyl-CoA hydratase / 3-hydroxybutyryl-CoA epimerase: Daura_26530, Daura_27630.
7) (S)-3-Hydroxytetradecanoyl-CoA <=> 3-Oxotetradecanoyl-CoA. (S)-3-Hydroxytetradecanoyl-CoA + NAD+ <=> 3-Oxotetradecanoyl-CoA + NADH (R04739, EC 1.1.1.35). Catalysed by 3-hydroxyacyl-CoA dehydrogenase / enoyl-CoA hydratase / 3-hydroxybutyryl-CoA epimerase: Daura_26530, Daura_27630.
8) 3-Oxotetradecanoyl-CoA <=> Lauroyl-CoA + Acetyl-CoA. Lauroyl-CoA + Acetyl-CoA <=> CoA + 3-Oxotetradecanoyl-CoA (R03858, EC 2.3.1.16). Catalysed by acetyl-CoA acyltransferase: Daura_08775, Daura_27565.
9) Lauroyl-CoA => 2-trans-Dodecenoyl-CoA. Lauroyl-CoA + FAD <=> 2-trans-Dodecenoyl-CoA + FADH2 (R03857, EC 1.3.8.7, 1.3.8.8). Catalysed by acyl-CoA dehydrogenase: Daura_02620, Daura_08970, Daura_38410, Daura_38420; long-chain-acyl-CoA dehydrogenase: Daura_08290, Daura_27600.
10) 2-trans-Dodecenoyl-CoA <=> (S)-3-Hydroxydodecanoyl-CoA. (S)-3-Hydroxydodecanoyl-CoA <=> 2-trans-Dodecenoyl-CoA + H2O (R04170, EC 4.2.1.17). Catalysed by enoyl-CoA hydratase: Daura_07060; 3-hydroxyacyl-CoA dehydrogenase / enoyl-CoA hydratase / 3-hydroxybutyryl-CoA epimerase: Daura_26530, Daura_27630.
11) (S)-3-Hydroxydodecanoyl-CoA <=> 3-Oxododecanoyl-CoA. (S)-3-Hydroxydodecanoyl-CoA + NAD+ <=> 3-Oxododecanoyl-CoA + NADH + H+ (R04741, EC 1.1.1.35). Catalysed by 3-hydroxyacyl-CoA dehydrogenase / enoyl-CoA hydratase / 3-hydroxybutyryl-CoA epimerase: Daura_26530, Daura_27630.
12) 3-Oxododecanoyl-CoA <=> Decanoyl-CoA + Acetyl-CoA. Decanoyl-CoA + Acetyl-CoA <=> CoA + 3-Oxododecanoyl-CoA (R04742, EC 2.3.1.16). Catalysed by acetyl-CoA acyltransferase: Daura_08775, Daura_27565.
13) Decanoyl-CoA => trans-Dec-2-enoyl-CoA. Decanoyl-CoA + FAD <=> trans-Dec-2-enoyl-CoA + FADH2 (R04754, EC 1.3.8.7, 1.3.8.8). Catalysed by acyl-CoA dehydrogenase: Daura_02620, Daura_08970, Daura_38410, Daura_38420; long-chain-acyl-CoA dehydrogenase: Daura_08290, Daura_27600.
14) trans-Dec-2-enoyl-CoA <=> (S)-Hydroxydecanoyl-CoA. (S)-Hydroxydecanoyl-CoA <=> trans-Dec-2-enoyl-CoA + H2O (R04744, EC 4.2.1.17). Catalysed by enoyl-CoA hydratase: Daura_07060; 3-hydroxyacyl-CoA dehydrogenase / enoyl-CoA hydratase / 3-hydroxybutyryl-CoA epimerase: Daura_26530, Daura_27630.
15) (S)-Hydroxydecanoyl-CoA <=> 3-Oxodecanoyl-CoA. Reaction R04743. No gene is listed for this step.
16) 3-Oxodecanoyl-CoA <=> Octanoyl-CoA + Acetyl-CoA. Octanoyl-CoA + Acetyl-CoA <=> CoA + 3-Oxodecanoyl-CoA (R03778, EC 2.3.1.16). Catalysed by acetyl-CoA acyltransferase: Daura_08775, Daura_27565.
17) Octanoyl-CoA => trans-Oct-2-enoyl-CoA. Octanoyl-CoA + FAD <=> trans-Oct-2-enoyl-CoA + FADH2 (R03777, EC 1.3.8.7, 1.3.8.8). Catalysed by acyl-CoA dehydrogenase: Daura_02620, Daura_08970, Daura_38410, Daura_38420; long-chain-acyl-CoA dehydrogenase: Daura_08290, Daura_27600.
18) trans-Oct-2-enoyl-CoA <=> (S)-3-Hydroxyoctanoyl-CoA. (S)-3-Hydroxyoctanoyl-CoA <=> trans-Oct-2-enoyl-CoA + H2O (R04746, EC 4.2.1.17). Catalysed by enoyl-CoA hydratase: Daura_07060; 3-hydroxyacyl-CoA dehydrogenase / enoyl-CoA hydratase / 3-hydroxybutyryl-CoA epimerase: Daura_26530, Daura_27630.
19) (S)-3-Hydroxyoctanoyl-CoA <=> 3-Oxooctanoyl-CoA. (S)-3-Hydroxyoctanoyl-CoA + NAD+ <=> 3-Oxooctanoyl-CoA + NADH + H+ (R04745, EC 1.1.1.35). Catalysed by 3-hydroxyacyl-CoA dehydrogenase / enoyl-CoA hydratase / 3-hydroxybutyryl-CoA epimerase: Daura_26530, Daura_27630.
20) 3-Oxooctanoyl-CoA <=> Hexanoyl-CoA + Acetyl-CoA. Hexanoyl-CoA + Acetyl-CoA <=> CoA + 3-Oxooctanoyl-CoA (R04747, EC 2.3.1.16). Catalysed by acetyl-CoA acyltransferase: Daura_08775, Daura_27565.
21) Hexanoyl-CoA => trans-Hex-2-enoyl-CoA. Hexanoyl-CoA + FAD <=> trans-Hex-2-enoyl-CoA + FADH2 (R04751, EC 1.3.8.7, 1.3.8.8). Catalysed by acyl-CoA dehydrogenase: Daura_02620, Daura_08970, Daura_38410, Daura_38420; long-chain-acyl-CoA dehydrogenase: Daura_08290, Daura_27600.
22) trans-Hex-2-enoyl-CoA <=> (S)-Hydroxyhexanoyl-CoA. (S)-Hydroxyhexanoyl-CoA <=> trans-Hex-2-enoyl-CoA + H2O (R04749, EC 4.2.1.17). Catalysed by enoyl-CoA hydratase: Daura_07060; 3-hydroxyacyl-CoA dehydrogenase / enoyl-CoA hydratase / 3-hydroxybutyryl-CoA epimerase: Daura_26530, Daura_27630.
23) (S)-Hydroxyhexanoyl-CoA <=> 3-Oxohexanoyl-CoA. (S)-Hydroxyhexanoyl-CoA + NAD+ <=> 3-Oxohexanoyl-CoA + NADH + H+ (R04748, EC 1.1.1.35). Catalysed by 3-hydroxyacyl-CoA dehydrogenase / enoyl-CoA hydratase / 3-hydroxybutyryl-CoA epimerase: Daura_26530, Daura_27630.
24) 3-Oxohexanoyl-CoA <=> Butanoyl-CoA + Acetyl-CoA. Acetyl-CoA + Butanoyl-CoA <=> CoA + 3-Oxohexanoyl-CoA (R01177, EC 2.3.1.16, 2.3.1.9). Catalysed by acetyl-CoA C-acetyltransferase: Daura_06965, Daura_19980, Daura_26525, Daura_27550, Daura_27625, Daura_47365, Daura_49855; acetyl-CoA acyltransferase: Daura_08775, Daura_27565.
25) Butanoyl-CoA => Crotonoyl-CoA. Butanoyl-CoA + FAD <=> FADH2 + Crotonoyl-CoA (R01175, EC 1.3.8.7). Catalysed by acyl-CoA dehydrogenase: Daura_02620, Daura_08970, Daura_38410, Daura_38420.
26) Crotonoyl-CoA <=> (S)-3-Hydroxybutanoyl-CoA. (S)-3-Hydroxybutanoyl-CoA <=> Crotonoyl-CoA + H2O (R03026, EC 4.2.1.17). Catalysed by enoyl-CoA hydratase: Daura_07060; 3-hydroxyacyl-CoA dehydrogenase / enoyl-CoA hydratase / 3-hydroxybutyryl-CoA epimerase: Daura_26530, Daura_27630.
27) (S)-3-Hydroxybutanoyl-CoA <=> Acetoacetyl-CoA. (S)-3-Hydroxybutanoyl-CoA + NAD+ <=> Acetoacetyl-CoA + NADH + H+ (R01975, EC 1.1.1.35). Catalysed by 3-hydroxyacyl-CoA dehydrogenase / enoyl-CoA hydratase / 3-hydroxybutyryl-CoA epimerase: Daura_26530, Daura_27630.
28) Acetoacetyl-CoA <=> Acetyl-CoA. 2 Acetyl-CoA <=> CoA + Acetoacetyl-CoA (R00238, EC 2.3.1.16, 2.3.1.9). Catalysed by acetyl-CoA C-acetyltransferase: Daura_06965, Daura_19980, Daura_26525, Daura_27550, Daura_27625, Daura_47365, Daura_49855; acetyl-CoA acyltransferase: Daura_08775, Daura_27565.

## Further reactions
Hexadecanoic acid <=> Palmitoyl-CoA. ATP + Hexadecanoic acid + CoA <=> AMP + Palmitoyl-CoA + Diphosphate (R01280, EC 6.2.1.3). Catalysed by long-chain-fatty-acid---CoA ligase: Daura_03335, Daura_05495, Daura_20015, Daura_20040, Daura_37455, Daura_38405, Daura_41390, Daura_42430, Daura_43075.
(S)-3-Hydroxybutanoyl-CoA <=> (R)-3-Hydroxybutanoyl-CoA (R03276, EC 5.1.2.3). Catalysed by 3-hydroxyacyl-CoA dehydrogenase / enoyl-CoA hydratase / 3-hydroxybutyryl-CoA epimerase: Daura_26530, Daura_27630.
Glutaryl-CoA => Crotonoyl-CoA. Glutaryl-CoA + FAD <=> FADH2 + Crotonoyl-CoA + CO2 (R02487, EC 1.3.8.6). Catalysed by glutaryl-CoA dehydrogenase: Daura_49070.
Primary alcohol <=> Aldehyde. Primary alcohol + NAD+ <=> Aldehyde + NADH + H+ (R00623, EC 1.1.1.1). Catalysed by S-(hydroxymethyl)glutathione dehydrogenase / alcohol dehydrogenase: Daura_41420; acetaldehyde dehydrogenase / alcohol dehydrogenase: adhE (Daura_18140); alcohol dehydrogenase, propanol-preferring: Daura_18040, Daura_29545.
Aldehyde <=> Fatty acid. Aldehyde + NAD+ + H2O <=> Fatty acid + NADH + H+ (R00631, EC 1.2.1.3). Catalysed by aldehyde dehydrogenase (NAD+): Daura_04455, Daura_41415.
Fatty acid => omega-Hydroxy fatty acid. Fatty acid + Oxygen + 2 Reduced rubredoxin + 2 H+ <=> omega-Hydroxy fatty acid + 2 Oxidized rubredoxin + H2O (R01347, EC 1.14.15.3). Catalysed by alkane 1-monooxygenase: Daura_31420.
Oxidized rubredoxin => Reduced rubredoxin. 2 Reduced rubredoxin + NAD+ + H+ <=> 2 Oxidized rubredoxin + NADH (R02000, EC 1.18.1.3). Catalysed by 3-phenylpropionate/trans-cinnamate dioxygenase ferredoxin reductase component: Daura_44520.
Reduced rubredoxin + Alkane => Primary alcohol + Oxidized rubredoxin. Alkane + 2 Reduced rubredoxin + Oxygen + 2 H+ <=> 2 Oxidized rubredoxin + Primary alcohol + H2O (R02281, EC 1.14.15.3). Catalysed by alkane 1-monooxygenase: Daura_31420.

## Modules complete in this genome
beta-Oxidation, acyl-CoA synthesis (M00086)
beta-Oxidation (M00087)
